Organism: Brassica oleracea
Source: MapMan bin assignment (PLAZA 5.0)

Genes assigned to this bin (20):
BolC1t00291H, BolC1t00375H, BolC1t01017H, BolC1t02848H, BolC2t09344H, BolC2t10732H, BolC2t12301H, BolC3t18133H, BolC3t18640H, BolC4t22196H, BolC6t38352H, BolC6t40019H, BolC7t40937H, BolC7t42869H, BolC7t43463H, BolC7t45145H, BolC7t46571H, BolC8t49631H, BolC9t53801H, BolC9t54254H

MapMan bin: Multi-process regulation > Rop-GTPase regulatory system > small GTPase (ROP)
Identifier: 27.4.1
Parent bin: Multi-process regulation > Rop-GTPase regulatory system
